A KEGG organism pathway
Organism: Merops nubicus (carmine bee-eater) (Eukaryotes > Animals > Birds > other Telluraves)
Projected from a reference pathway through KEGG orthologs, so not all of it need apply to this organism.

## Interactions and regulation (reference wiring, genes placed by orthology)
- L-Noradrenaline activates ADRB1 and ADRB2.
- ADRB1 activates GNAS.
- GNAS activates ADCY1 group (ADCY1, ADCY7, ADCY8, ADCY9).
- ADCY1 group activates RAPGEF4.
- RAPGEF4 activates MAPK13 group (MAPK13, MAPK11, MAPK12, MAPK14).
- ADRB2 activates GNAS and 103769972 [GNAI]/103778961 [GNAI]/103780451 [GNAI].
- 103769972 [GNAI]/103778961 [GNAI]/103780451 [GNAI] activates MAPK1 and PIK3CG/PIK3R6/103774073 [PIK3R5_6].
- PIK3CG/PIK3R6/103774073 [PIK3R5_6] activates 103769215 [AKT]/103769347 [AKT].
- L-Adrenaline activates ADRB1 and ADRB2.
- Isoproterenol activates ADRB1 and ADRB2.
- 3',5'-Cyclic AMP activates 103769579 [PKA] and POPDC1/POPDC2/POPDC3.
- 103769579 [PKA] activates ATP1B1 group (ATP1B1, ATP1B3, ATP1B4, FXYD2, 103778074 [ATP1A]), SLC9A1, 103772690 [KCNQ1]/103776692 [KCNE1], ATP2B1/103768531 [ATP2B]/103769918 [ATP2B], 103771407 [SLC8A]/103779655 [SLC8A], 103770491 [SCN5A], CACNA1C group (CACNA1C, CACNA1D, CACNB2, CACNB4, CACNG1, CACNG2, CACNG3, CACNG4, CACNG5, 103776857 [CACNA2D4]), RYR2, PLN and ATF1 group (ATF1, ATF2, ATF4, CREB3L1, CREB3L2, CREB5) by phosphorylation.
- PLN binds ATP2A2.
- PPP2CB group (PPP2CB, PPP2R2A, PPP2R3C, PPP2R5A, PPP2R5E, PPP2R5D, PPP2R5C, 103778229 [PPP2C], 103771988 [PPP2R2], 103780784 [PPP2R2], 103768530 [PPP2R3], 103771938 [PPP2R3]) inhibits CACNA1C group and RYR2 by dephosphorylation.
- Calcium cation activates CALML4/103779262 [CALM]/103779369 [CALM] and RYR2.
- CALML4/103779262 [CALM]/103779369 [CALM] activates 103775460 [CAMK2]/103782280 [CAMK2].
- 103775460 [CAMK2]/103782280 [CAMK2] activates 103770491 [SCN5A], CACNA1C group and RYR2 by phosphorylation.
- PPP1CC/103771834 [PPP1C] inhibits CACNA1C group and RYR2 by dephosphorylation.
- Calcium cation binds TNNC1.
- TNNC1 binds TNNT2.
- TNNT2 dissociates from 103776397 [ACTC1].
- 103776397 [ACTC1] binds MYL3/MYL4/103774476 [MYH6_7].
- PPP1CC/103771834 [PPP1C] activates PLN by dephosphorylation.
- PLCB4/PLCB2/PLCB1 activates Diacylglycerol and D-myo-Inositol 1,4,5-trisphosphate.
- Diacylglycerol activates 103779350 [PRKCA].
- 103779350 [PRKCA] activates MAPK1.
- MAPK1 activates RPS6KA5.
- RPS6KA5 activates ATF1 group by phosphorylation.
- CREM inhibits BCL2 and ATF1 group.
- L-Noradrenaline activates ADRA1A/ADRA1B/ADRA1D.
- L-Adrenaline activates ADRA1A/ADRA1B/ADRA1D.
- AGT activates AGTR1/AGTR2.
- TPM2 group (TPM2, 103778605 [TPM1], 103769803 [TPM3], 103778803 [TPM4]) binds 103776397 [ACTC1].
- Calcium cation activates 103779350 [PRKCA].

## Genes
- ADRB1 (103778596): beta-1 adrenergic receptor [K04141]
- ADRB2 (103767915): beta-2 adrenergic receptor [K04142]
- GNAS (103779114): guanine nucleotide-binding protein G(s) subunit alpha [K04632]
- ADCY1 (103768479): adenylate cyclase type 1 [K08041; EC 4.6.1.1]
- ADCY7 (103770738): adenylate cyclase type 7 [K08047; EC 4.6.1.1]
- ADCY8 (103772687): adenylate cyclase type 8 [K08048; EC 4.6.1.1]
- ADCY9 (103775660): adenylate cyclase type 9 [K08049; EC 4.6.1.1]
- POPDC1 (103774249): blood vessel epicardial substance isoform X1 [K21108]
- POPDC2 (103769252): popeye domain-containing protein 2 isoform X1 [K26206]
- POPDC3 (103772875): popeye domain-containing protein 3 [K26207]
- 103769579: cAMP-dependent protein kinase catalytic subunit beta isoform X1 [K04345; EC 2.7.11.11]
- 103778074: sodium/potassium-transporting ATPase subunit alpha-1 [K01539; EC 7.2.2.13]
- ATP1B1 (103770369): sodium/potassium-transporting ATPase subunit beta-1 [K01540]
- ATP1B3 (103772222): sodium/potassium-transporting ATPase subunit beta-3 [K01540]
- ATP1B4 (103781100): LOW QUALITY PROTEIN: protein ATP1B4 [K01540]
- FXYD2 (103775645): sodium/potassium-transporting ATPase subunit gamma [K01538]
- SLC9A1 (103781391): sodium/hydrogen exchanger 1 [K05742]
- 103772690: potassium voltage-gated channel subfamily KQT member 1-like [K04926]
- 103776692: potassium voltage-gated channel subfamily E member 1-like [K04894]
- 103768531: plasma membrane calcium-transporting ATPase 2 isoform X1 [K05850; EC 7.2.2.10]
- 103769918: plasma membrane calcium-transporting ATPase 4-like [K05850; EC 7.2.2.10]
- ATP2B1 (103769960): plasma membrane calcium-transporting ATPase 1 isoform X1 [K05850; EC 7.2.2.10]
- 103771407: sodium/calcium exchanger 3 [K05849]
- 103779655: LOW QUALITY PROTEIN: sodium/calcium exchanger 1-like [K05849]
- 103770491: sodium channel protein type 5 subunit alpha-like [K04838]
- CACNA1C (103768936): voltage-dependent L-type calcium channel subunit alpha-1C [K04850]
- CACNA1D (103780751): LOW QUALITY PROTEIN: voltage-dependent L-type calcium channel subunit alpha-1D [K04851]
- CACNB2 (103775759): voltage-dependent L-type calcium channel subunit beta-2 [K04863]
- CACNB4 (103780040): voltage-dependent L-type calcium channel subunit beta-4 [K04865]
- 103776857: voltage-dependent calcium channel subunit alpha-2/delta-4-like [K04861]
- CACNG1 (103782210): voltage-dependent calcium channel gamma-1 subunit [K04866]
- CACNG2 (103775826): voltage-dependent calcium channel gamma-2 subunit [K04867]
- CACNG3 (103778523): voltage-dependent calcium channel gamma-3 subunit [K04868]
- CACNG4 (103779122): voltage-dependent calcium channel gamma-4 subunit [K04869]
- CACNG5 (103776769): voltage-dependent calcium channel gamma-5 subunit [K04870]
- CALML4 (103778758): calmodulin-like protein 4 [K02183]
- 103779262: calmodulin [K02183]
- 103779369: calmodulin-alpha-like [K02183]
- 103775460: calcium/calmodulin-dependent protein kinase type II subunit delta-like [K04515; EC 2.7.11.17]
- 103782280: calcium/calmodulin-dependent protein kinase type II subunit alpha [K04515; EC 2.7.11.17]
- RYR2 (103777922): ryanodine receptor 2 [K04962]
- PPP2CB (103768998): serine/threonine-protein phosphatase 2A catalytic subunit beta isoform [K04382; EC 3.1.3.16]
- 103778229: serine/threonine-protein phosphatase 2A catalytic subunit beta isoform-like [K04382; EC 3.1.3.16]
- 103771988: serine/threonine-protein phosphatase 2A 55 kDa regulatory subunit B delta isoform [K04354]
- PPP2R2A (103772242): serine/threonine-protein phosphatase 2A 55 kDa regulatory subunit B alpha isoform [K04354]
- 103780784: serine/threonine-protein phosphatase 2A 55 kDa regulatory subunit B gamma isoform [K04354]
- 103768530: LOW QUALITY PROTEIN: serine/threonine-protein phosphatase 2A regulatory subunit B'' subunit alpha-like [K11583]
- PPP2R3C (103769191): serine/threonine-protein phosphatase 2A regulatory subunit B'' subunit gamma [K11583]
- 103771938: serine/threonine-protein phosphatase 2A regulatory subunit B'' subunit beta-like [K11583]
- PPP2R5A (103769076): serine/threonine-protein phosphatase 2A 56 kDa regulatory subunit alpha isoform [K11584]
- PPP2R5E (103775814): serine/threonine-protein phosphatase 2A 56 kDa regulatory subunit epsilon isoform [K11584]
- PPP2R5D (103778059): serine/threonine-protein phosphatase 2A 56 kDa regulatory subunit delta isoform [K11584]
- PPP2R5C (103778459): serine/threonine-protein phosphatase 2A 56 kDa regulatory subunit gamma isoform isoform X1 [K11584]
- 103771834: serine/threonine-protein phosphatase PP1-beta catalytic subunit [K06269; EC 3.1.3.16]
- PPP1CC (103778907): serine/threonine-protein phosphatase PP1-gamma catalytic subunit [K06269; EC 3.1.3.16]
- TNNC1 (103769065): troponin C, slow skeletal and cardiac muscles [K05865]
- TNNT2 (103774471): troponin T, cardiac muscle isoform X1 [K12045]
- 103778605: tropomyosin alpha-4 chain-like isoform X1 [K10373]
- TPM2 (103780457): tropomyosin beta chain isoform X1 [K10374]
- 103769803: tropomyosin alpha-3 chain [K09290]
- 103778803: tropomyosin alpha-1 chain-like [K10375]
- 103776397: actin, alpha cardiac muscle 1 [K12314]
- 103774476: myosin-6 [K17751]
- MYL3 (103773863): LOW QUALITY PROTEIN: myosin light chain 3 [K12749]
- MYL4 (103775316): myosin light chain 4 [K12750]
- PLN (103778997): cardiac phospholamban [K05852]
- ATP2A2 (103778724): sarcoplasmic/endoplasmic reticulum calcium ATPase 2 isoform X1 [K05853; EC 7.2.2.10]
- AGT (103778276): angiotensinogen [K09821]
- AGTR1 (103771137): type-1 angiotensin II receptor [K04166]
- AGTR2 (103780893): type-2 angiotensin II receptor [K04167]
- ADRA1A (103768513): alpha-1A adrenergic receptor [K04135]
- ADRA1B (103774193): alpha-1B adrenergic receptor [K04136]
- ADRA1D (103775454): alpha-1D adrenergic receptor [K04137]
- PLCB4 (103771006): 1-phosphatidylinositol 4,5-bisphosphate phosphodiesterase beta-4 isoform X1 [K05858; EC 3.1.4.11]
- PLCB2 (103779156): 1-phosphatidylinositol 4,5-bisphosphate phosphodiesterase beta-2 [K05858; EC 3.1.4.11]
- PLCB1 (103781733): 1-phosphatidylinositol 4,5-bisphosphate phosphodiesterase beta-1 [K05858; EC 3.1.4.11]
- 103779350: protein kinase C alpha type [K02677; EC 2.7.11.13]
- MAPK1 (103773038): mitogen-activated protein kinase 1 [K04371; EC 2.7.11.24]
- RPS6KA5 (103778701): ribosomal protein S6 kinase alpha-5 [K04445; EC 2.7.11.1]
- ATF1 (103779569): cyclic AMP-dependent transcription factor ATF-1 isoform X1 [K05870]
- ATF2 (103769937): cyclic AMP-dependent transcription factor ATF-2 isoform X1 [K04450]
- ATF4 (103776203): cyclic AMP-dependent transcription factor ATF-4 [K04374]
- CREB3L1 (103774990): cyclic AMP-responsive element-binding protein 3-like protein 1 [K09048]
- CREB3L2 (103780518): cyclic AMP-responsive element-binding protein 3-like protein 2 [K09048]
- CREB5 (103769411): cyclic AMP-responsive element-binding protein 5 [K09047]
- CREM (103782121): cAMP-responsive element modulator isoform X1 [K09052]
- BCL2 (103782574): apoptosis regulator Bcl-2 [K02161]
- RAPGEF4 (103775971): rap guanine nucleotide exchange factor 4 isoform X1 [K04351]
- MAPK13 (103770767): mitogen-activated protein kinase 13 isoform X1 [K04441; EC 2.7.11.24]
- MAPK11 (103773410): mitogen-activated protein kinase 11 [K04441; EC 2.7.11.24]
- MAPK12 (103773811): mitogen-activated protein kinase 12 [K04441; EC 2.7.11.24]
- MAPK14 (103780956): mitogen-activated protein kinase 14 [K04441; EC 2.7.11.24]
- 103769972: LOW QUALITY PROTEIN: guanine nucleotide-binding protein G(i) subunit alpha-2-like [K04630]
- 103778961: guanine nucleotide-binding protein G(k) subunit alpha [K04630]
- 103780451: guanine nucleotide-binding protein G(i) subunit alpha-1 [K04630]
- PIK3CG (103773087): phosphatidylinositol 4,5-bisphosphate 3-kinase catalytic subunit gamma isoform [K21289; EC 2.7.1.153]
- PIK3R6 (103770177): phosphoinositide 3-kinase regulatory subunit 6 [K21290]
- 103774073: phosphoinositide 3-kinase regulatory subunit 5-like [K21290]
- 103769215: RAC-alpha serine/threonine-protein kinase [K04456; EC 2.7.11.1]
- 103769347: RAC-gamma serine/threonine-protein kinase isoform X1 [K04456; EC 2.7.11.1]

The pathway described above: Adrenergic signaling in cardiomyocytes - Merops nubicus (carmine bee-eater)
KEGG pathway mnb04261
Class: Organismal Systems > Circulatory system

Cardiac myocytes express at least six subtypes of adrenergic receptor (AR) which include three subtypes of beta-AR (beta-1, beta-2, beta-3) and three subtypes of the alpha-1-AR (alpha-1A, alpha-1B, and alpha-1C). In the human heart the beta-1-AR is the pre- dominate receptor. Acute sympathetic stimulation of cardiac beta-1-ARs induces positive inotropic and chronotropic effects, the most effective mechanism to acutely increase output of the heart, by coupling to Gs, formation of cAMP by adenylyl cyclase (AC), and PKA- dependent phosphorylation of various target proteins (e.g., ryanodine receptor [RyR]; phospholamban [PLB], troponin I [TnI], and the L-type Ca2+ channel [LTCC]). Chronic beta-1-AR stimulation is detrimental and induces cardiomyocyte hypertrophy and apoptosis. beta-2-AR coupled to Gs exerts a proapoptotic action as well as beta-1-AR, while beta-2-AR coupled to Gi exerts an antiapoptotic action.
